Anaplerotic Reactions in Janibacter indicus CGMCC 1 12511
Subsystem of EMBL GEMs Janibacter indicus CGMCC 1 12511, a genome-scale metabolic model of Janibacter indicus CGMCC 1 12511. It holds 5 reactions and 6 genes.
The model file names no subsystems; reactions are grouped by the subsystem or pathway that their identifiers have in BiGG, VMH, KEGG or MetaCyc, so a group may be only a fragment of its pathway.

1. Malic enzyme (NAD), EC 1.1.1.39
   L-Malate + NAD+ → CO2 + NADH + Pyruvate  (cytosol)
   Genes: WP_084449318.1

2. Malic enzyme (NADP), EC 1.1.1.40
   L-Malate + NADP+ → CO2 + NADPH + Pyruvate  (cytosol)
   Genes: WP_084449318.1 or WP_084450793.1

3. Inorganic diphosphatase, EC 3.6.1.1
   H2O + Diphosphate → H+ + 2 Phosphate  (cytosol)
   Genes: WP_084450177.1 or WP_084452462.1 or WP_084452555.1

4. Inorganic triphosphatase, EC 3.6.1.25
   H2O + Inorganic triphosphate → H+ + Phosphate + Diphosphate  (cytosol)
   Genes: WP_084452462.1

5. Phosphoenolpyruvate carboxykinase, EC 4.1.1.49
   ATP + Oxaloacetate → ADP + CO2 + Phosphoenolpyruvate  (cytosol)
   Genes: WP_084453024.1